L-homocysteine biosynthesis in Debaryomyces hansenii CBS767

Class: Amino-acid biosynthesis. Proteins placed by automatic annotation (unreviewed entries).

Sub-pathway: L-homocysteine from S-adenosyl-L-homocysteine
Step 1 of 1: adenosylhomocysteinase (EC 3.13.2.1). Genes: DEHA2G19910g (Q6BHB2)
  S-adenosyl-L-homocysteine + H2O = L-homocysteine + adenosine [RHEA:21708]
